L-valine degradation in Acromyrmex insinuator

Class: Amino-acid degradation. Proteins placed by automatic annotation (unreviewed entries).

Member: 3-hydroxyisobutyrate dehydrogenase (EC 1.1.1.31). Genes: Hibadh (G6Z75_0001416, A0A836EBA6)
  3-hydroxy-2-methylpropanoate + NAD(+) = 2-methyl-3-oxopropanoate + NADH + H(+) [RHEA:17681]
Member: 3-hydroxyisobutyryl-CoA hydrolase (EC 3.1.2.4). Genes: Hibch_0 (G6Z75_0008663, A0A836ED84), Hibch_1 (G6Z75_0008664, A0A836EQM6), Hibch_2 (G6Z75_0008673, A0A836J8W9)
  3-hydroxy-2-methylpropanoyl-CoA + H2O = 3-hydroxy-2-methylpropanoate + CoA + H(+) [RHEA:20888]
